A KEGG organism pathway
Organism: Chondromyces crocatus (Prokaryotes > Bacteria > Myxococcota > Chondromyces)
Projected from a reference pathway through KEGG orthologs, so not all of it need apply to this organism.

Interactions and regulation (reference wiring, genes placed by orthology):
* Sulfate/Thiosulfate is linked to the complex of CMC5_012670 [cysA] + cysW + CMC5_012650 [cysU] (relation type not given).
* Orthophosphate is linked to the complex of pstB + CMC5_056420 [pstA] + CMC5_056410 [pstC] + CMC5_056400 [pstS] (relation type not given).
* Tungstate is linked to CMC5_049300 [tupA] (relation type not given).
* Sodium cation is linked to the complex of CMC5_017790 [natA] + CMC5_017800 [natB] (relation type not given).
* Spermidine/Putrescine is linked to the complex of potA/CMC5_011860 [potA] + potB/CMC5_011240 [potB] + potD/CMC5_011220 [potC]/CMC5_011840 [potC] + potD/CMC5_011830 [potD] (relation type not given).
* Molybdate is linked to the complex of CMC5_034830 [modC] + modB + CMC5_032180 [modA] (relation type not given).
* Lipoprotein is linked to the complex of CMC5_065630 [lolD] + CMC5_021780 [lolC_E_F]/CMC5_065640 [lolC_E_F] (relation type not given).
* Heme is linked to the complex of ccmA + CMC5_039230 [ccmB] + CMC5_062130 [ccmC] (relation type not given).
* Maltose/Maltodextrin is linked to CMC5_001540 [msmX] (relation type not given).
* Betaine/Choline/L-Proline is linked to the complex of CMC5_017810 [opuA] + CMC5_017820 [opuC] (relation type not given).
* Galactose oligosaccharide/Cyclomaltodextrin/Maltodextrin is linked to the complex of CMC5_001540 [msmX] + CMC5_001520 [ganQ] + CMC5_001530 [cycB] (relation type not given).
* L-Valine/L-Leucine/L-Isoleucine is linked to the complex of livF + CMC5_001280 [livG] + CMC5_001290 [livM] + CMC5_004000 [livH] + eutJ/CMC5_061060 [livK]/CMC5_056200 [livK] (relation type not given).
* Melibiose/Raffinose/Isomaltotriose is linked to CMC5_001540 [msmX] (relation type not given).
* Mannitol/D-Sorbitol is linked to CMC5_001540 [msmX] (relation type not given).
* D-Methionine is linked to the complex of CMC5_017400 [metN] + CMC5_017410 [metI] + metQ (relation type not given).
* Sucrose/Maltose/alpha,alpha-Trehalose is linked to CMC5_001540 [msmX] (relation type not given).
* Oligopeptide is linked to the complex of dppD + oppB + CMC5_041940 [oppA] (relation type not given).
* alpha,alpha-Trehalose/Maltose is linked to the complex of CMC5_016530 [thuG] + CMC5_016520 [thuF] + CMC5_016510 [thuE] (relation type not given).
* Cellobiose is linked to CMC5_001540 [msmX] (relation type not given).
* alpha-1,5-L-Arabinobiose/alpha-1,5-L-Arabinotriose/alpha-1,5-L-Arabinotetraose is linked to CMC5_001540 [msmX] (relation type not given).
* Chitobiose is linked to CMC5_001540 [msmX] (relation type not given).
* Phospholipid is linked to the complex of CMC5_043800 [mlaF] group (CMC5_043800 [mlaF], CMC5_059140 [mlaF], CMC5_048400 [mlaF], CMC5_045080 [mlaF], CMC5_046290 [mlaF]) + CMC5_043790 [mlaE] group (CMC5_043790 [mlaE], CMC5_022020 [mlaE], CMC5_005040 [mlaE], CMC5_046270 [mlaE], CMC5_046280 [mlaE]) + CMC5_024920 [mlaC] + CMC5_059130 [mlaD] group (CMC5_059130 [mlaD], CMC5_069090 [mlaD], CMC5_082340 [mlaD], CMC5_046300 [mlaD], CMC5_043810 [mlaD]) (relation type not given).
* D-Glucose/D-Mannose is linked to CMC5_001540 [msmX] (relation type not given).
* Adenosine/Inosine/Uridine is linked to the complex of CMC5_064300 [bmpA]/CMC5_058290 [bmpA] + livH + CMC5_008120 [nupA] + CMC5_008100 [nupB] (relation type not given).
* sn-Glycerol 3-phosphate is linked to the complex of CMC5_011140 [ugpC] + CMC5_011170 [ugpE] + CMC5_011160 [ugpA] + CMC5_011150 [ugpB] (relation type not given).

Genes:
* CMC5_003610: sulfate ABC transporter substrate-binding protein [K23163]
* CMC5_012650: sulfate ABC transporter [K02046]
* cysW (CMC5_012660): sulfate/thiosulfate transporter permease subunit [K02047]
* CMC5_012670: sulfate ABC transporter [K02045; EC 7.3.2.3]
* CMC5_049300: uncharacterized protein [K05772]
* CMC5_032180: uncharacterized protein [K02020]
* modB (CMC5_034820): molybdate ABC transporter permease [K02018]
* CMC5_034830: uncharacterized protein [K02017; EC 7.3.2.5]
* CMC5_011830: ABC transporter substrate-binding protein [K11069]
* potD (CMC5_011230): spermidine/putrescine ABC transporter substrate-binding protein [K11069, K11070]
* CMC5_011220: ABC transporter permease [K11070]
* CMC5_011840: putrescine/spermidine ABC transporter permease [K11070]
* CMC5_011240: ABC transporter permease [K11071]
* potB (CMC5_011850): spermidine/putrescine ABC transporter permease [K11071]
* potA (CMC5_011250): spermidine/putrescine ABC transporter ATP-binding protein [K11072; EC 7.6.2.11]
* CMC5_011860: ABC transporter [K11072; EC 7.6.2.11]
* CMC5_017820: amino acid ABC transporter permease [K05845, K05846]
* CMC5_017810: ABC transporter ATP-binding protein [K05847; EC 7.6.2.9]
* CMC5_001540: sugar ABC transporter ATP-binding protein [K10112; EC 7.5.2.-]
* CMC5_001530: sugar ABC transporter permease [K15770, K15771]
* CMC5_001520: ABC transporter permease [K15772]
* CMC5_016510: ABC transporter substrate-binding protein [K10236]
* CMC5_016520: ABC transporter permease [K10237]
* CMC5_016530: sugar ABC transporter permease [K10238]
* CMC5_024920: uncharacterized protein [K07323]
* CMC5_059130: ABC transporter substrate-binding protein [K02067]
* CMC5_069090: uncharacterized protein [K02067]
* CMC5_082340: ABC organic solvent transporter solute-binding substrate-binding protein [K02067]
* CMC5_046300: uncharacterized protein [K02067]
* CMC5_043810: uncharacterized protein [K02067]
* CMC5_043790: uncharacterized protein [K02066]
* CMC5_022020: ABC transporter permease [K02066]
* CMC5_005040: ABC transporter permease [K02066]
* CMC5_046270: ABC transporter permease [K02066]
* CMC5_046280: ABC transporter permease [K02066]
* CMC5_043800: ABC transporter ATP-binding protein [K02065]
* CMC5_059140: organic solvent ABC transporter ATP-binding protein [K02065]
* CMC5_048400: ABC transporter [K02065]
* CMC5_045080: iron ABC transporter ATP-binding protein [K02065]
* CMC5_046290: organic solvent ABC transporter ATP-binding protein [K02065]
* CMC5_064300: membrane protein [K07335]
* CMC5_058290: uncharacterized protein [K07335]
* CMC5_008100: ABC transporter permease [K23535]
* livH (CMC5_008110): branched-chain amino acid ABC transporter permease [K23536]
* CMC5_008120: heme ABC transporter ATP-binding protein [K23537]
* CMC5_011150: ABC transporter substrate-binding protein [K05813]
* CMC5_011160: ABC transporter permease [K05814]
* CMC5_011170: ABC transporter permease [K05815]
* CMC5_011140: sugar ABC transporter ATP-binding protein [K05816; EC 7.6.2.10]
* CMC5_056400: phosphate-binding protein [K02040]
* CMC5_056410: phosphate ABC transporter permease [K02037]
* CMC5_056420: phosphate ABC transporter permease [K02038]
* pstB (CMC5_056380): phosphate ABC transporter ATP-binding protein [K02036; EC 7.3.2.1]
* eutJ (CMC5_003990): ethanolamine utilization protein EutJ [K01999]
* CMC5_061060: uncharacterized protein [K01999]
* CMC5_056200: uncharacterized protein [K01999]
* CMC5_004000: ABC transporter permease [K01997]
* CMC5_001290: ABC transporter permease [K01998]
* CMC5_001280: ABC transporter [K01995]
* livF (CMC5_001270): amino acid ABC transporter ATPase [K01996]
* metQ (CMC5_017420): methionine ABC transporter substrate-binding protein [K02073]
* CMC5_017410: methionine ABC transporter permease [K02072]
* CMC5_017400: ABC transporter ATP-binding protein [K02071]
* CMC5_041940: peptide ABC transporter substrate-binding protein [K15580]
* oppB (CMC5_041950): peptide ABC transporter permease [K15581]
* oppB (CMC5_041960): peptide ABC transporter permease [K15582]
* dppD (CMC5_041970): peptide ABC transporter ATP-binding protein [K15583]
* dppD (CMC5_041980): peptide ABC transporter ATP-binding protein [K10823]
* CMC5_017800: ABC transporter sodium permease [K09696]
* CMC5_017790: ABC transporter [K09697; EC 7.2.2.4]
* CMC5_021780: ABC transporter permease [K09808]
* CMC5_065640: uncharacterized protein [K09808]
* CMC5_065630: ABC transporter ATP-binding protein [K09810; EC 7.6.2.-]
* CMC5_062130: cytochrome C assembly protein [K02195]
* CMC5_039230: heme exporter protein B [K02194]
* ccmA (CMC5_005380): heme ABC exporter ATP-binding protein CcmA [K02193; EC 7.6.2.5]
* CMC5_007300: uncharacterized protein [K09811]
* dppD (CMC5_007310): peptide ABC transporter ATP-binding protein [K09812]
* CMC5_008510: ABC transporter ATP-binding protein [K14698; EC 7.-.-.-]
* CMC5_008500: ABC transporter [K14699; EC 7.-.-.-]
* CMC5_000300: ABC transporter [K18889]
* CMC5_000290: xenobiotic ABC transporter ATP-binding protein [K18890]
* CMC5_025510: uncharacterized protein [K06160]

Compounds on the reference map, across all species:
Orthophosphate; L-Glutamate; D-Glucose; Heme; Manganese; Glycine; Zinc cation; L-Alanine; L-Lysine; L-Aspartate; Glutathione; Sulfate; L-Arginine; L-Glutamine; L-Serine; Copper; L-Ornithine; L-Phenylalanine; Urea; Nitrite; Sucrose; sn-Glycerol 3-phosphate; D-Fructose; Oligopeptide; Dipeptide; Choline; Glycerol; Biotin; D-Ribose; L-Leucine; Putrescine; L-Histidine; myo-Inositol; N-Acetyl-D-glucosamine; L-Proline; L-Amino acid; D-Mannose; Cobalt ion; D-Xylose; L-Valine; Cellobiose; L-Threonine; Maltose; Adenosine; Lactose; Nitrate; Taurine; Riboflavin; L-Arabinose; HCO3-; Nickel; Inosine; Uridine; Spermidine; Thiosulfate; Deoxyguanosine; D-Galacturonate; Lipopolysaccharide; Thiamine; Xylitol; Guanosine; Mannitol; L-Isoleucine; 5-Aminolevulinate; Pectate; Cytidine; Carnitine; L-Cystine; Raffinose; Erythritol; Deoxyuridine; Deoxyadenosine; Betaine; D-Sorbitol; D-Methionine; Phospholipid; Deoxycytidine; Choline sulfate; Cyclomaltodextrin; alpha,alpha-Trehalose; Orthophosphoric monoester; Hydroxyproline; Inositol 1-phosphate; 4-Trimethylammoniobutanoate; 4-Amino-5-hydroxymethyl-2-methylpyrimidine; Sodium cation; Cyanate; D-Allose; Phthalate; Xylobiose; Bacitracin; Chitobiose; Nopaline; D-Rhamnose; Xanthosine; Lipoprotein; Maltotriose; Maltodextrin; Oleandomycin; Isomaltotriose; Digalacturonate; 2-Aminoethylphosphonate; Galactose oligosaccharide; Methyl beta-D-galactoside; (E)-4-(Trimethylammonio)but-2-enoate; Octopine; Ciprofloxacin; Melibiose; Deoxyinosine; Vitamin B12; Fe(III)hydroxamate; Fe(III)dicitrate; Fe-enterobactin; Molybdate; Norfloxacin; Capsular polysaccharide; Lipo-oligosaccharide; Teichoic acid; Hemine; Sparfloxacin; Moxifloxacin; Polymyxin B; Colistin sulfate; Fe2+; Fe3+; Alkanesulfonate; Coelichelin; AI-2; Mannopine; Nickel(2+); N-Formyl-4-amino-5-aminomethyl-2-methylpyrimidine; alpha-1,5-L-Arabinobiose; alpha-1,5-L-Arabinotriose; alpha-1,5-L-Arabinotetraose; Aldotetraouronic acid; Tungstate; D-Galactofuranose; S-Methyl-L-cysteine; Maltotetraose

Name of this pathway: ABC transporters - Chondromyces crocatus
KEGG pathway ccro02010
Class: Environmental Information Processing > Membrane transport

The ATP-binding cassette (ABC) transporters form one of the largest known protein families, and are widespread in bacteria, archaea, and eukaryotes. They couple ATP hydrolysis to active transport of a wide variety of substrates such as ions, sugars, lipids, sterols, peptides, proteins, and drugs. The structure of a prokaryotic ABC transporter usually consists of three components; typically two integral membrane proteins each having six transmembrane segments, two peripheral proteins that bind and hydrolyze ATP, and a periplasmic (or lipoprotein) substrate-binding protein. Many of the genes for the three components form operons as in fact observed in many bacterial and archaeal genomes. On the other hand, in a typical eukaryotic ABC transporter, the membrane spanning protein and the ATP-binding protein are fused, forming a multi-domain protein with the membrane-spanning domain (MSD) and the nucleotide-binding domain (NBD).
